L-tyrosine biosynthesis in Gaiella occulta

Class: Amino-acid biosynthesis. Proteins placed by automatic annotation (unreviewed entries).

Sub-pathway: (4-hydroxyphenyl)pyruvate from prephenate (NAD(+) route)
Step 1 of 1: prephenate dehydrogenase (EC 1.3.1.12). Genes: Gocc_2408 (A0A7M2YVE2)
  prephenate + NAD(+) = 3-(4-hydroxyphenyl)pyruvate + CO2 + NADH [RHEA:13869]
